L-histidine degradation into L-glutamate in Corallococcus sicarius

Class: Amino-acid degradation. Proteins placed by automatic annotation (unreviewed entries).

Sub-pathway: N-formimidoyl-L-glutamate from L-histidine
Step 1 of 3: histidine ammonia-lyase (EC 4.3.1.3). Genes: hutH (D7X12_31845, A0A3A8MX52)
  L-histidine = trans-urocanate + NH4(+) [RHEA:21232]
Step 2 of 3: urocanate hydratase (EC 4.2.1.49). Genes: hutU (D7X12_11915, A0A3A8NHL5)
  4-imidazolone-5-propanoate = trans-urocanate + H2O [RHEA:13101]
Step 3 of 3: imidazolonepropionase (EC 3.5.2.7). Genes: hutI (D7X12_11925, A0A3A8NHX6)
  4-imidazolone-5-propanoate + H2O = N-formimidoyl-L-glutamate [RHEA:23660]
